Glycerophospholipid metabolism in Hymenobacter metallilatus

Class: Membrane lipid metabolism. Proteins placed by automatic annotation (unreviewed entries).

Member: glycerol-3-phosphate dehydrogenase [NAD(P)(+)] (EC 1.1.1.94); glycerol-3-phosphate dehydrogenase (NAD(+)) (EC 1.1.1.8). Genes: gpsA (EI290_10675, A0A3R9MJL4)
  sn-glycerol 3-phosphate + NAD(+) = dihydroxyacetone phosphate + NADH + H(+) [RHEA:11092]
  sn-glycerol 3-phosphate + NADP(+) = dihydroxyacetone phosphate + NADPH + H(+) [RHEA:11096]
